Organism: Brucepastera parasyntrophica RmG11, genome GCF_022376835.1 (Spirochaetota); 6 of 9 orthologous groups of one pathway present.

- FolE2, GTP cyclohydrolase II (COG1469; EC 3.5.4.16): K7I13_RS04850 (WP_255948439.1, 275 aa)
  GTP + H2O = 7,8-dihydroneopterin 3'-triphosphate + formate + H(+)
- NIF3, GTP cyclohydrolase II (COG0327; EC 3.5.4.16): K7I13_RS10735 (WP_255945499.1, 253 aa)
  GTP + H2O = 7,8-dihydroneopterin 3'-triphosphate + formate + H(+)
- FolK, 7,8-dihydro-6-hydroxymethylpterin-pyrophosphokinase (COG0801; EC 2.7.6.3): K7I13_RS00680 (WP_255947200.1, 172 aa)
  6-hydroxymethyl-7,8-dihydropterin + ATP = (7,8-dihydropterin-6-yl)methyl diphosphate + AMP + H(+)
- FolP, Dihydropteroate synthase (COG0294; EC 2.5.1.15): K7I13_RS14995 (WP_255946910.1, 286 aa)
  (7,8-dihydropterin-6-yl)methyl diphosphate + 4-aminobenzoate = 7,8-dihydropteroate + diphosphate
- FolC, Folylpolyglutamate synthase/Dihydrofolate synthase (COG0285; EC 6.3.2.12;EC 6.3.2.17): K7I13_RS01675 (WP_255947472.1, 425 aa)
  7,8-dihydropteroate + L-glutamate + ATP = 7,8-dihydrofolate + ADP + phosphate + H(+); (6S)-5,6,7,8-tetrahydrofolyl-(gamma-L-Glu)(n) + L-glutamate + ATP = (6S)-5,6,7,8-tetrahydrofolyl-(gamma-L-Glu)(n+1) + ADP + phosphate + H(+)
- FolA, Dihydrofolate reductase (COG0262; EC 1.5.1.3): K7I13_RS08370 (WP_255944822.1, 184 aa), K7I13_RS09720 (WP_255945096.1, 158 aa)
  (6S)-5,6,7,8-tetrahydrofolate + NADP(+) = 7,8-dihydrofolate + NADPH + H(+)
Not found in this genome: FolE (COG0302), PhoA (COG1785), FolB (COG1539)

Pathway or system: Folate biosynthesis.
